MapMan bin: RNA processing > RNA surveillance > non-canonical RNA decapping and decay > decapping nuclease (DXO1)
Species: Citrus clementina
Database: MapMan bin assignment (PLAZA 5.0)
Identifier: 16.4.3.1
Parent bin: RNA processing > RNA surveillance > non-canonical RNA decapping and decay

Genes assigned to this bin (1):
- LOC18048139 (decapping nuclease DXO homolog, chloroplastic)
